2127028.3 (emmamglass/ProbioticsAndWomensHealth): Thiamine metabolism
Organism: Candidatus Ornithobacterium hominis
9 reactions and 11 genes.
The model file names no subsystems; reactions are grouped by the subsystem or pathway that their identifiers have in BiGG, VMH, KEGG or MetaCyc, so a group may be only a fragment of its pathway.
Identifiers like efal:FH779_13880 are KEGG genes, often of other species, which seem to stand in for this genome's matching genes.

1. glycine oxidase (rxn07295_c), EC 1.4.3.19
   Glycine -> Iminoglycine + 2 H+  (cytosol)
   Genes: efal:FH779_13880

2. Hydroxymethylpyrimidine Kinase (Phosphorylating) (rxn28046_c), EC 2.7.1.49
   Toxopyrimidine + ATP <-> ADP + H+ + 4-Amino-5-phosphomethyl-2-methylpyrimidine  (cytosol)
   Genes: pru:PRU_2766 or rag:B739_1581

3. Hydroxymethylpyrimidine Phosphokinase (rxn28109_c), EC 2.7.4.7
   4-Amino-5-phosphomethyl-2-methylpyrimidine + ATP <-> 4-Amino-2-methyl-5-diphosphomethylpyrimidine + ADP  (cytosol)
   Genes: pru:PRU_2766 or rag:B739_1581

4. Tmp-Ppase (rxn29006_c), EC 2.5.1.3
   4-Methyl-5--2-phosphoethyl-thiazole + H+ + 4-Amino-2-methyl-5-diphosphomethylpyrimidine <-> PPi + Thiamine phosphate  (cytosol)
   Genes: orh:Ornrh_2302 or orh:Ornrh_2303

5. Rxnqt-4191.D (rxn33098_c), EC 3.1.3.-, 3.1.3.100, 3.1.3.2
   Thiamine phosphate + H2O -> Phosphate + H+ + Thiamin  (cytosol)
   Genes: ctak:4412677_01013 or psuu:Psuf_007680 or orh:Ornrh_1119

6. Thiamine Pyrophosphokinase (rxn32226_c), EC 2.7.6.2
   Thiamin + ATP <-> TPP + AMP + H+  (cytosol)
   Genes: orh:Ornrh_0572

7. Thiamin Diphosphate Phosphohydrolase (rxn31790_c), EC 3.6.1.15
   H2O + TPP <-> Phosphate + H+ + Thiamine phosphate  (cytosol)
   Genes: psuu:Psuf_007680 or orh:Ornrh_1119

8. ATP:thiamin-phosphate phosphotransferase (rxn38718_c), EC 2.7.4.16
   ATP + Thiamine phosphate -> ADP + TPP  (cytosol)
   Genes: orh:Ornrh_1899

9. 1-Deoxy-D-Xylulose-5-Phosphate Synthase (rxn27845_c), EC 2.2.1.7
   Pyruvate + H+ + Glyceraldehyde3-phosphate -> 1-deoxy-D-xylulose5-phosphate + CO2  (cytosol)
   Genes: orh:Ornrh_1763